Organism: Phialocephala subalpina. Proteins placed by automatic annotation (unreviewed entries).

Sub-pathway: acetoacetate and fumarate from L-phenylalanine
Step 6 of 6: fumarylacetoacetase (EC 3.7.1.2). Genes: PAC_11739 (A0A1L7XA05), PAC_16398 (A0A1L7XNH4), PAC_17775 (A0A1L7XS45), PAC_18648 (A0A1L7XUP3)
  4-fumarylacetoacetate + H2O = acetoacetate + fumarate + H(+) [RHEA:10244]

Not placed at a step:
Other members. Genes: PAC_01644 (A0A1L7WG80), PAC_03666 (A0A1L7WM11), PAC_03974 (A0A1L7WMV2), PAC_06713 (A0A1L7WVN1), PAC_08091 (A0A1L7WZL2), PAC_08133 (A0A1L7WZQ7), PAC_12953 (A0A1L7XDJ0), PAC_17749 (A0A1L7XS46), PAC_17920 (A0A1L7XSK4)

Pathway: L-phenylalanine degradation (amino-acid degradation) in Phialocephala subalpina.
